# Sulfur relay system - Ochrobactrum quorumnocens
KEGG pathway och04122
Organism: Ochrobactrum quorumnocens (Prokaryotes > Bacteria > Alphaproteobacteria > Ochrobactrum)
Projected from a reference pathway through KEGG orthologs, so not all of it need apply to this organism.
Class: Genetic Information Processing > Folding, sorting and degradation

Ubiquitin and ubiquitin-like proteins (Ubls) are signalling messengers that control many cellular functions, such as cell proliferation, apoptosis, and DNA repair. It is suggested that Ub-protein modification evolved from prokaryotic sulfurtransfer systems. Molybdenum cofactor (Moco) and thiamin are sulfur-containing cofactors whose biosynthesis includes a key sulfur transfer step that uses unique sulfur carrier proteins, MoaD and ThiS. Ubiquitin, MoaD, and ThiS are all structurally related proteins whose C-termini are activated through adenylation by homologous E1-like enzymes. s2T biosynthesis may share similar chemistry with Moco and thiamin synthesis. In Saccharomyces cerevisiae, Urm1 and Uba4 function as part of a ubl protein conjugation system, though they have sequence homology to bacterial sulfur-transfer enzymes and the ability to function in sulfur transfer.

Interactions and regulation (reference wiring, genes placed by orthology)
- CES85_0995 [iscS] activates CES85_3586 [TST]/CES85_1177 [TST].
- CES85_0995 [iscS] activates CES85_2545 [tusA].
- moaD binds CES85_0004 [moeB].
- moaD activates CES85_0732 [MOCS2B].
- CES85_0995 [iscS] activates CES85_0004 [moeB].

Genes
- CES85_0995: aminotransferase class-V family protein [K04487; EC 2.8.1.7]
- CES85_3586: rhodanese-like domain protein [K01011; EC 2.8.1.1, 2.8.1.2]
- CES85_1177: rhodanese-like domain protein [K01011; EC 2.8.1.1, 2.8.1.2]
- CES85_2545: sirA-like family protein [K04085; EC 2.8.1.-]
- trmU (CES85_1820): tRNA (5-methylaminomethyl-2-thiouridylate)-methyltransferase [K00566; EC 2.8.1.13]
- CES85_0732: moaE family protein [K03635; EC 2.8.1.12]
- moaA (CES85_1023): molybdenum cofactor biosynthesis protein A [K03639; EC 4.1.99.22]
- moaD (CES85_0733): molybdopterin converting factor, subunit 1 [K03636]
- CES85_0004: moeZ/MoeB domain protein [K21029; EC 2.7.7.80]
- moaC (CES85_1280): molybdenum cofactor biosynthesis protein C [K03637; EC 4.6.1.17]
- mog (CES85_4215): molybdenum cofactor biosynthesis MOG [K03831; EC 2.7.7.75]
- thiS (CES85_0235): thiamine biosynthesis protein ThiS [K03154]
